EMBL GEMs Bacillus anthracis str Sterne: Membrane Lipid Metabolism
Organism: Bacillus anthracis str Sterne
39 reactions and 18 genes.
The model file names no subsystems; reactions are grouped by the subsystem or pathway that their identifiers have in BiGG, VMH, KEGG or MetaCyc, so a group may be only a fragment of its pathway.

1. Acyl-CoA dehydrogenase (octanoyl-CoA), EC 1.3.99.3
   FAD + Octanoyl-CoA (n-C8:0CoA) ⇌ FADH2 + Trans-Oct-2-enoyl-CoA  (cytosol)

2. 3-hydroxyacyl-CoA dehydratase (3-hydroxyoctanoyl-CoA), EC 4.2.1.74
   (S)-3-Hydroxyoctanoyl-CoA ⇌ H2O + Trans-Oct-2-enoyl-CoA  (cytosol)
   Genes: YP_027124.1 or YP_028634.1 or YP_029579.1 or YP_030667.1

3. 3-cis-2-trans-enoyl-CoA isomerase, EC 5.3.3.8
   Tetradecenoyl-CoA (n-C14:1CoA) ⇌ Trans-Tetradec-2-enoyl-CoA  (cytosol)
   Genes: YP_027124.1 or YP_028131.1 or YP_029579.1

4. 3-hydroxyacyl-CoA dehydratase (3-hydroxytetradecanoyl-CoA), EC 4.2.1.74
   (S)-3-Hydroxytetradecanoyl-CoA ⇌ H2O + Trans-Tetradec-2-enoyl-CoA  (cytosol)
   Genes: YP_027124.1 or YP_028634.1 or YP_029579.1 or YP_030667.1

5. 3-cis-2-trans-enoyl-CoA isomerase, EC 5.3.3.8
   Hexadecenoyl-CoA (n-C16:1CoA) ⇌ Trans-Hexadec-2-enoyl-CoA  (cytosol)
   Genes: YP_027124.1 or YP_028131.1 or YP_029579.1

6. 3-hydroxyacyl-CoA dehydratase (3-hydroxyhexadecanoyl-CoA), EC 4.2.1.74
   (S)-3-Hydroxyhexadecanoyl-CoA ⇌ H2O + Trans-Hexadec-2-enoyl-CoA  (cytosol)
   Genes: YP_027124.1 or YP_028634.1 or YP_029579.1 or YP_030667.1

7. 3-cis-2-trans-enoyl-CoA isomerase, EC 5.3.3.8
   Octadecenoyl-CoA (n-C18:1CoA) ⇌ Trans-Octadec-2-enoyl-CoA  (cytosol)
   Genes: YP_027124.1 or YP_028131.1 or YP_029579.1

8. 3-hydroxyacyl-CoA dehydratase (3-hydroxyoctadecanoyl-CoA), EC 4.2.1.134
   (S)-3-Hydroxyoctadecanoyl-CoA ⇌ H2O + Trans-Octadec-2-enoyl-CoA  (cytosol)
   Genes: YP_027124.1 or YP_029579.1

9. 3-hydroxyacyl-CoA dehydratase (3-hydroxybutanoyl-CoA), EC 4.2.1.55
   (S)-3-Hydroxybutanoyl-CoA ⇌ Crotonoyl-CoA + H2O  (cytosol)
   Genes: YP_027124.1 or YP_029579.1

10. 3-hydroxyacyl-CoA dehydrogenase (acetoacetyl-CoA), EC 1.1.1.35
   (S)-3-Hydroxybutanoyl-CoA + NAD+ → Acetoacetyl-CoA + H+ + NADH  (cytosol)
   Genes: YP_028131.1

11. Acetyl-CoA C-acetyltransferase, EC 2.3.1.9
   2 Acetyl-CoA ⇌ Acetoacetyl-CoA + CoA  (cytosol)
   Genes: YP_029674.1 or YP_030182.1 or YP_031432.1

12. 3-hydroxyacyl-CoA dehydrogenase (3-oxooctadecanoyl-CoA), EC 1.1.1.35
   (S)-3-Hydroxyoctadecanoyl-CoA + NAD+ → 3-Oxooctadecanoyl-CoA + H+ + NADH  (cytosol)
   Genes: YP_028131.1

13. Acetyl-CoA acyltransferase (hexadecanoyl-CoA), (r)
   3-Oxooctadecanoyl-CoA + CoA ⇌ Acetyl-CoA + Palmitoyl-CoA (n-C16:0CoA)  (cytosol)
   Genes: YP_030182.1

14. Acetyl-CoA C-acyltransferase (butanoyl-CoA) (r), EC 2.3.1.9
   Acetyl-CoA + Butanoyl-CoA ⇌ 3-Oxohexanoyl-CoA + CoA  (cytosol)
   Genes: YP_029674.1 or YP_030182.1 or YP_031118.1

15. 3-hydroxyacyl-CoA dehydrogenase (3-oxohexanoyl-CoA), EC 1.1.1.35
   3-Oxohexanoyl-CoA + H+ + NADH ⇌ (S)-3-Hydroxyhexanoyl-CoA + NAD+  (cytosol)
   Genes: YP_031119.1

16. 3-hydroxyacyl-CoA dehydratase (3-hydroxyhexanoyl-CoA), EC 4.2.1.74
   (S)-3-Hydroxyhexanoyl-CoA ⇌ H2O + Trans-Hex-2-enoyl-CoA  (cytosol)
   Genes: YP_027124.1 or YP_028634.1 or YP_029579.1 or YP_030667.1

17. 3-hydroxyacyl-CoA dehydrogenase (3-oxohexanoyl-CoA), EC 1.1.1.35
   (S)-3-Hydroxyhexanoyl-CoA + NAD+ → 3-Oxohexanoyl-CoA + H+ + NADH  (cytosol)
   Genes: YP_028131.1

18. Acetyl-CoA C-acyltransferase (hexanoyl-CoA) (r), EC 2.3.1.9
   Acetyl-CoA + Hexanoyl-CoA (n-C6:0CoA) ⇌ 3-Oxooctanoyl-CoA + CoA  (cytosol)
   Genes: YP_029674.1 or YP_030182.1 or YP_031118.1

19. 3-hydroxyacyl-CoA dehydrogenase (3-oxooctanoyl-CoA), EC 1.1.1.35
   3-Oxooctanoyl-CoA + H+ + NADH ⇌ (S)-3-Hydroxyoctanoyl-CoA + NAD+  (cytosol)
   Genes: YP_031119.1

20. 3-hydroxyacyl-CoA dehydrogenase (3-oxooctanoyl-CoA), EC 1.1.1.35
   (S)-3-Hydroxyoctanoyl-CoA + NAD+ → 3-Oxooctanoyl-CoA + H+ + NADH  (cytosol)
   Genes: YP_028131.1

21. Acetyl-CoA C-acyltransferase (octanoyl-CoA) (r), EC 2.3.1.9
   Acetyl-CoA + Octanoyl-CoA (n-C8:0CoA) ⇌ 3-Oxodecanoyl-CoA + CoA  (cytosol)
   Genes: YP_029674.1 or YP_030182.1 or YP_031118.1

22. 3-hydroxyacyl-CoA dehydrogenase (3-oxodecanoyl-CoA), EC 1.1.1.35
   3-Oxodecanoyl-CoA + H+ + NADH ⇌ (S)-3-Hydroxydecanoyl-CoA + NAD+  (cytosol)
   Genes: YP_031119.1

23. 3-hydroxyacyl-CoA dehydratase (3-hydroxydecanoyl-CoA), EC 4.2.1.74
   (S)-3-Hydroxydecanoyl-CoA ⇌ Trans-Dec-2-enoyl-CoA + H2O  (cytosol)
   Genes: YP_027124.1 or YP_028634.1 or YP_029579.1 or YP_030667.1

24. 3-hydroxyacyl-CoA dehydrogenase (3-oxodecanoyl-CoA), EC 1.1.1.35
   (S)-3-Hydroxydecanoyl-CoA + NAD+ → 3-Oxodecanoyl-CoA + H+ + NADH  (cytosol)
   Genes: YP_028131.1

25. Acetyl-CoA C-acyltransferase (dodecanoyl-CoA) (r), EC 2.3.1.9
   Acetyl-CoA + Dodecanoyl-CoA (n-C12:0CoA) ⇌ 3-Oxotetradecanoyl-CoA + CoA  (cytosol)
   Genes: YP_029674.1 or YP_030182.1

26. 3-hydroxyacyl-CoA dehydrogenase (3-oxotetradecanoyl-CoA), EC 1.1.1.35
   3-Oxotetradecanoyl-CoA + H+ + NADH ⇌ (S)-3-Hydroxytetradecanoyl-CoA + NAD+  (cytosol)
   Genes: YP_031119.1

27. 3-hydroxyacyl-CoA dehydrogenase (3-oxotetradecanoyl-CoA), EC 1.1.1.35
   (S)-3-Hydroxytetradecanoyl-CoA + NAD+ → 3-Oxotetradecanoyl-CoA + H+ + NADH  (cytosol)
   Genes: YP_028131.1

28. Acetyl-CoA C-acyltransferase (tetradecanoyl-CoA) (r), EC 2.3.1.9
   Acetyl-CoA + Tetradecanoyl-CoA (n-C14:0CoA) ⇌ 3-Oxohexadecanoyl-CoA + CoA  (cytosol)
   Genes: YP_029674.1 or YP_030182.1 or YP_031118.1

29. 3-hydroxyacyl-CoA dehydrogenase (3-oxohexadecanoyl-CoA), EC 1.1.1.35
   3-Oxohexadecanoyl-CoA + H+ + NADH ⇌ (S)-3-Hydroxyhexadecanoyl-CoA + NAD+  (cytosol)
   Genes: YP_031119.1

30. 3-hydroxyacyl-CoA dehydrogenase (3-oxohexadecanoyl-CoA), EC 1.1.1.35
   (S)-3-Hydroxyhexadecanoyl-CoA + NAD+ → 3-Oxohexadecanoyl-CoA + H+ + NADH  (cytosol)
   Genes: YP_028131.1

31. Acetyl-CoA carboxylase, EC 6.4.1.2
   Acetyl-CoA + ATP + Bicarbonate → ADP + H+ + Malonyl-CoA + Phosphate  (cytosol)
   Genes: YP_027716.1 and YP_030338.2 and YP_030339.1 and YP_030742.1 and YP_030743.1

32. Malonyl-CoA-ACP transacylase, EC 2.3.1.86
   Acyl carrier protein + Malonyl-CoA ⇌ CoA + Malonyl-[acyl-carrier protein]  (cytosol)

33. Beta-ketoacyl-ACP synthase, EC 2.3.1.86
   Acetyl-ACP + H+ + Malonyl-[acyl-carrier protein] → Acyl carrier protein + Acetoacetyl-ACP + CO2  (cytosol)
   Genes: YP_028055.1

34. Acetyl-CoA ACP transacylase, EC 2.3.1.86
   Acyl carrier protein + Acetyl-CoA ⇌ Acetyl-ACP + CoA  (cytosol)
   Genes: YP_028055.1 or YP_029275.1 or (YP_029275.1 and YP_029952.1)

35. Beta-ketoacyl-ACP synthase (2), EC 2.3.1.180
   Acetyl-CoA + H+ + Malonyl-[acyl-carrier protein] → Acetoacetyl-ACP + CO2 + CoA  (cytosol)
   Genes: YP_028055.1 or YP_029275.1

36. Malonyl-ACP decarboxylase, EC 4.1.1.87
   H+ + Malonyl-[acyl-carrier protein] → Acetyl-ACP + CO2  (cytosol)
   Genes: YP_028055.1

37. Acetyl-CoA C-acyltransferase (decanoyl-CoA) (r), EC 2.3.1.9
   3-Oxododecanoyl-CoA + CoA → Acetyl-CoA + Decanoyl-CoA (n-C10:0CoA)  (cytosol)
   Genes: YP_029674.1 or YP_030182.1

38. 3-hydroxyacyl-CoA dehydrogenase (3-oxododecanoyl-CoA), EC 1.1.1.35
   3-Oxododecanoyl-CoA + H+ + NADH ⇌ (S)-3-Hydroxydodecanoyl-CoA + NAD+  (cytosol)
   Genes: YP_031119.1

39. 3-hydroxyacyl-CoA dehydrogenase (3-oxododecanoyl-CoA), EC 1.1.1.35
   (S)-3-Hydroxydodecanoyl-CoA + NAD+ → 3-Oxododecanoyl-CoA + H+ + NADH  (cytosol)
   Genes: YP_028131.1

Genes: YP_029674.1, YP_030182.1, YP_031432.1, YP_031118.1, YP_027716.1, YP_030338.2, YP_030339.1, YP_030742.1, YP_030743.1, YP_028055.1, YP_029275.1, YP_029952.1, YP_027124.1, YP_028131.1, YP_029579.1, YP_028634.1, YP_030667.1, YP_031119.1